Type V secretion system in Rhodobiaceae bacterium SMS8

Genome GCA_003330885.1 (Alphaproteobacteria); 1 of 4 orthologous groups present.

- FhaC, Two-partner (type Vb) secretion system  protein, HlyB/FhaC/ShlB/HecB family (COG2831): RHODOSMS8_02753 (AWZ02268.1, 548 aa), RHODOSMS8_03609 (AWZ03109.1, 562 aa)
Not found in this genome: TamB (COG2911), Hia (COG5295), EstA (COG5571)
